Organism: Nocardioides exalbidus. Proteins placed by automatic annotation (unreviewed entries).

Member. Genes: SAMN04489844_4094 (A0A1H4ZEJ8)
  a CDP-1,2-diacyl-sn-glycerol + 1D-myo-inositol 3-phosphate = a 1,2-diacyl-sn-glycero-3-phospho-(1D-myo-inositol-3-phosphate) + CMP + H(+) [RHEA:60504]
  1,2-di-(9Z-octadecenoyl)-sn-glycero-3-cytidine-5'-diphosphate + 1D-myo-inositol 3-phosphate = 1,2-di-(9Z-octadecenoyl)-sn-glycero-3-phospho-(1D-myo-inositol-3-phosphate) + CMP + H(+) [RHEA:61216]

Pathway: phosphatidylinositol phosphate biosynthesis (phospholipid metabolism) in Nocardioides exalbidus.
